Organism: Dysgonomonas hofstadii. Proteins placed by automatic annotation (unreviewed entries).

Sub-pathway: (S)-dihydroorotate from bicarbonate
Step 1 of 3: carbamoyl-phosphate synthase (glutamine-hydrolyzing) (EC 6.3.5.5); glutaminase (EC 3.5.1.2). Genes: carA (GGR21_001872, A0A840CIV2)
  hydrogencarbonate + L-glutamine + 2 ATP + H2O = carbamoyl phosphate + L-glutamate + 2 ADP + phosphate + 2 H(+) [RHEA:18633]
  L-glutamine + H2O = L-glutamate + NH4(+) [RHEA:15889]
Step 2 of 3: aspartate carbamoyltransferase (EC 2.1.3.2). Genes: pyrB (GGR21_003147, A0A840CML7)
  carbamoyl phosphate + L-aspartate = N-carbamoyl-L-aspartate + phosphate + H(+) [RHEA:20013]

Sub-pathway: UMP from orotate
Step 1 of 2: orotate phosphoribosyltransferase (EC 2.4.2.10). Genes: pyrE (GGR21_001938, A0A840CJ09)
  orotidine 5'-phosphate + diphosphate = orotate + 5-phospho-alpha-D-ribose 1-diphosphate [RHEA:10380]
Step 2 of 2: orotidine-5'-phosphate decarboxylase (EC 4.1.1.23). Genes: pyrF (GGR21_000940, A0A840CIN5)
  orotidine 5'-phosphate + H(+) = UMP + CO2 [RHEA:11596]

Not placed at a step:
Member. Genes: pyrD (GGR21_001080, A0A840CJ50)
  (S)-dihydroorotate + A = orotate + AH2 [RHEA:18073]

Pathway: UMP biosynthesis via de novo pathway (pyrimidine metabolism) in Dysgonomonas hofstadii.
